A KEGG organism pathway
Organism: Anopheles coustani (Eukaryotes > Animals > Insects > Diptera)
The steps and any description are KEGG's general ones. This genome's genes are matched to them by orthology.
Only part of this genome's gene assignments is listed here.

[Reaction sequence 1]
1. trans,trans-Farnesyl diphosphate => (2E,6E)-Farnesol. trans,trans-Farnesyl diphosphate + 2 H2O <=> (2E,6E)-Farnesol + 2 Orthophosphate (R08144, EC 3.1.3.-). Catalysed by farnesyl diphosphate phosphatase: 131267275.
2. (2E,6E)-Farnesol => 2-trans,6-trans-Farnesal. (2E,6E)-Farnesol + NADP+ <=> 2-trans,6-trans-Farnesal + NADPH + H+ (R03264, EC 1.1.1.216). Catalysed by NADP+-dependent farnesol dehydrogenase: 131265443, 131266283, 131266285, 131271222.
3. 2-trans,6-trans-Farnesal => Farnesoic acid. 2-trans,6-trans-Farnesal + NAD+ + H2O <=> Farnesoic acid + NADH + H+ (R08146, EC 1.2.1.3). Catalysed by aldehyde dehydrogenase (NAD+): 131266839.
4. Farnesoic acid => Methyl farnesoate. Farnesoic acid + S-Adenosyl-L-methionine <=> Methyl farnesoate + S-Adenosyl-L-homocysteine (R08147, EC 2.1.1.325). Catalysed by juvenile hormone-III synthase: jhamt (131266987).
5. Methyl farnesoate => Juvenile hormone III. Methyl farnesoate + [Reduced NADPH---hemoprotein reductase] + Oxygen <=> Juvenile hormone III + [Oxidized NADPH---hemoprotein reductase] + H2O (R08148, EC 1.14.14.127). Catalysed by methyl farnesoate epoxidase / farnesoate epoxidase: 131264673.
6. From the product of step 3: Farnesoic acid => Juvenile hormone III acid. Farnesoic acid + [Reduced NADPH---hemoprotein reductase] + Oxygen <=> Juvenile hormone III acid + [Oxidized NADPH---hemoprotein reductase] + H2O (R10925, EC 1.14.14.128). Catalysed by methyl farnesoate epoxidase / farnesoate epoxidase: 131264673.
7. Juvenile hormone III acid => Juvenile hormone III. Juvenile hormone III acid + S-Adenosyl-L-methionine <=> Juvenile hormone III + S-Adenosyl-L-homocysteine (R08151, EC 2.1.1.325). Catalysed by juvenile hormone-III synthase: jhamt.

[Reaction sequence 2]
1. 2,22,25-Trideoxyecdysone <=> 2,22-Dideoxyecdysone (R08133, EC 1.14.-.-). Catalysed by ecdysteroid 25-hydroxylase: phtm (131261274).
2. 2,22-Dideoxyecdysone => 2-Deoxyecdysone. 2,22-Dideoxyecdysone + Oxygen + 2 Reduced adrenal ferredoxin + 2 H+ <=> 2-Deoxyecdysone + 2 Oxidized adrenal ferredoxin + H2O (R08134, EC 1.14.15.44). Catalysed by 3-dehydro-2,22-dideoxyecdysone 22-hydroxylase: dib (131266784).
3. 2-Deoxyecdysone <=> Ecdysone (R08135, EC 1.14.-.-). Catalysed by ecdysteroid 2-hydroxylase: sad (131269565).
4. Ecdysone => 20-Hydroxyecdysone. Ecdysone + Reduced acceptor + Oxygen <=> 20-Hydroxyecdysone + Acceptor + H2O (R02374, EC 1.14.99.22). Catalysed by ecdysone 20-monooxygenase: shd (131261019).

[Further reactions]
Juvenile hormone III => Juvenile hormone III acid. Juvenile hormone III + H2O <=> Juvenile hormone III acid + Methanol (R08149, EC 3.1.1.59). Catalysed by juvenile-hormone esterase: 131263650.
(10S)-Juvenile hormone III diol => (10S)-Juvenile hormone III acid diol. (10S)-Juvenile hormone III diol + H2O <=> (10S)-Juvenile hormone III acid diol + Methanol (R08150, EC 3.1.1.59). Catalysed by juvenile-hormone esterase: 131263650.
20-Hydroxyecdysone <=> 20,26-Dihydroxyecdysone (R08143, EC 1.14.-.-). Catalysed by 26-hydroxylase: Cyp18a1 (131261277).
Cholesterol => 7-Dehydrocholesterol. Cholesterol + Oxygen + NADH + H+ <=> 7-Dehydrocholesterol + NAD+ + 2 H2O (R11007, EC 1.14.19.21). Catalysed by cholesterol 7-desaturase: nvd (131268884).
7-Dehydrocholesterol <=> 14alpha-Hydroxy-5beta-cholest-7-ene-3,6-dione (R08132). Catalysed by cytochrome P450 family 307 subfamily A: 131263624.
14alpha-Hydroxy-5beta-cholest-7-ene-3,6-dione <=> 2,22-Dideoxy-3-dehydroecdysone (R08136, EC 1.14.-.-). Catalysed by ecdysteroid 25-hydroxylase: phtm.
2,22-Dideoxy-3-dehydroecdysone => 3-Dehydro-2-deoxyecdysone. 2,22-Dideoxy-3-dehydroecdysone + Oxygen + 2 Reduced adrenal ferredoxin + 2 H+ <=> 3-Dehydro-2-deoxyecdysone + 2 Oxidized adrenal ferredoxin + H2O (R08138, EC 1.14.15.44). Catalysed by 3-dehydro-2,22-dideoxyecdysone 22-hydroxylase: dib.
3-Dehydro-2-deoxyecdysone <=> 3-Dehydroecdysone (R08139, EC 1.14.-.-). Catalysed by ecdysteroid 2-hydroxylase: sad.
Cholesterol => 7-Dehydrocholesterol. Cholesterol + Oxygen + NADPH + H+ <=> 7-Dehydrocholesterol + NADP+ + 2 H2O (R11008, EC 1.14.19.21). Catalysed by cholesterol 7-desaturase: nvd.

Name of this pathway: Insect hormone biosynthesis - Anopheles coustani
KEGG pathway acos00981
Class: Metabolism > Metabolism of terpenoids and polyketides

[Modules complete in this genome]
Molting hormone biosynthesis, insects, 2,22,25-trideoxyecdysone => ecdysone => 20-hydroxyecdysone (M01013)
Juvenile hormone biosynthesis, insects, farnesyl-PP => juvenile hormone III (M01047)
